Organism: Paraprevotella clara YIT 11840. Proteins placed by automatic annotation (unreviewed entries).

Sub-pathway: L-asparagine from L-aspartate (ammonia route)
Step 1 of 1: aspartate--ammonia ligase (EC 6.3.1.1). Genes: asnA (HMPREF9441_00596, G5SMM0)
  L-aspartate + NH4(+) + ATP = L-asparagine + AMP + diphosphate + H(+) [RHEA:11372]

Pathway: L-asparagine biosynthesis (amino-acid biosynthesis) in Paraprevotella clara YIT 11840.
